Organism: Pseudomonas lini. Proteins placed by automatic annotation (unreviewed entries).

Sub-pathway: betaine from betaine aldehyde
Step 1 of 1: betaine-aldehyde dehydrogenase (EC 1.2.1.8); choline dehydrogenase (EC 1.1.99.1). Genes: betA (SAMN04490191_1541, A0A0J6K595)
  betaine aldehyde + NAD(+) + H2O = glycine betaine + NADH + 2 H(+) [RHEA:15305]
  choline + A = betaine aldehyde + AH2 [RHEA:17433]
Step 1 of 1: betaine-aldehyde dehydrogenase (EC 1.2.1.8). Genes: betB (SAMN04490191_1542, A0A0J6H9H3)
  betaine aldehyde + NAD(+) + H2O = glycine betaine + NADH + 2 H(+) [RHEA:15305]
  betaine aldehyde + NADP(+) + H2O = glycine betaine + NADPH + 2 H(+) [RHEA:30067]

Not placed at a step:
Other members. Genes: betI (SAMN04490191_1543, A0A0J6H9W8)

Pathway: betaine biosynthesis via choline pathway (amine and polyamine biosynthesis) in Pseudomonas lini.
